Pathway: Caprolactam degradation - Roseomonas gilardii
KEGG pathway rgi00930
Organism: Roseomonas gilardii (Prokaryotes > Bacteria > Alphaproteobacteria > Roseomonas)
Derived from the reference map by orthology, which does not show that the pathway is active here.
Class: Metabolism > Xenobiotics biodegradation and metabolism

Reactions
  epsilon-Caprolactone => 6-Hydroxyhexanoic acid. epsilon-Caprolactone + H2O <=> 6-Hydroxyhexanoic acid (R03751, EC 3.1.1.17). Catalysed by gluconolactonase: RGI145_02370, RGI145_06035.
  5-Carboxy-2-pentenoyl-CoA => (3S)-3-Hydroxyadipyl-CoA. 5-Carboxy-2-pentenoyl-CoA + H2O <=> (3S)-3-Hydroxyadipyl-CoA (R06942, EC 4.2.1.17). Catalysed by enoyl-CoA hydratase: RGI145_12055.
